A KEGG organism pathway
Organism: Pelagibacterium nitratireducens (Prokaryotes > Bacteria > Alphaproteobacteria > Pelagibacterium)
Derived from the reference map by orthology, which does not show that the pathway is active here.
Only part of this genome's gene assignments is listed here.

Reactions:
  Acetyl-CoA => Malonyl-CoA. ATP + Acetyl-CoA + HCO3- <=> ADP + Orthophosphate + Malonyl-CoA (R00742, EC 6.4.1.2). Catalysed by acetyl-CoA carboxylase, biotin carboxylase subunit: accC (V6617_09205); acetyl-CoA carboxylase carboxyl transferase subunit beta: accD (V6617_17765); acetyl-CoA carboxylase biotin carboxyl carrier protein: accB (V6617_09210).
  (S)-Methylmalonyl-CoA => (R)-Methylmalonyl-CoA. (R)-Methylmalonyl-CoA <=> (S)-Methylmalonyl-CoA (R02765, EC 5.1.99.1). Catalysed by methylmalonyl-CoA/ethylmalonyl-CoA epimerase: mce (V6617_05675).
  (R)-Methylmalonyl-CoA <=> Succinyl-CoA (R00833, EC 5.4.99.2). Catalysed by methylmalonyl-CoA mutase: scpA (V6617_05670).
  Succinate <=> Fumarate. Quinone + Succinate <=> Hydroquinone + Fumarate (R02164, EC 1.3.5.1). Catalysed by succinate dehydrogenase flavoprotein subunit: sdhA (V6617_01075); succinate dehydrogenase cytochrome b subunit: sdhC (V6617_01065); succinate dehydrogenase membrane anchor subunit: sdhD (V6617_01070).
  Fumarate <=> (S)-Malate. (S)-Malate <=> Fumarate + H2O (R01082, EC 4.2.1.2). Catalysed by fumarate hydratase, class II: fumC (V6617_02775).
  Pyruvate => Oxaloacetate. ATP + Pyruvate + HCO3- <=> ADP + Orthophosphate + Oxaloacetate (R00344, EC 6.4.1.1). Catalysed by pyruvate carboxylase: pyc (V6617_02730).
  Oxaloacetate => (S)-Malate. (S)-Malate + NAD+ <=> Oxaloacetate + NADH + H+ (R00342, EC 1.1.1.37). Catalysed by malate dehydrogenase: mdh (V6617_01105).
  Succinate => Succinyl-CoA. ATP + Succinate + CoA <=> ADP + Orthophosphate + Succinyl-CoA (R00405, EC 6.2.1.5). Catalysed by succinyl-CoA synthetase alpha subunit: sucD (V6617_01115); succinyl-CoA synthetase beta subunit: sucC (V6617_01110).
  Isocitrate => cis-Aconitate. Isocitrate <=> cis-Aconitate + H2O (R01900, EC 4.2.1.3). Catalysed by aconitate hydratase A / 2-methylisocitrate dehydratase: acnA (V6617_00605).
  cis-Aconitate => Citrate. Citrate <=> cis-Aconitate + H2O (R01325, EC 4.2.1.3). Catalysed by aconitate hydratase A / 2-methylisocitrate dehydratase: acnA.
  10-Formyltetrahydrofolate => 5,10-Methenyltetrahydrofolate. 5,10-Methenyltetrahydrofolate + H2O <=> 10-Formyltetrahydrofolate + H+ (R01655, EC 3.5.4.9). Catalysed by methylenetetrahydrofolate dehydrogenase (NADP+) / methenyltetrahydrofolate cyclohydrolase: folD (V6617_05290).
  5,10-Methenyltetrahydrofolate => 5,10-Methylenetetrahydrofolate. 5,10-Methylenetetrahydrofolate + NADP+ <=> 5,10-Methenyltetrahydrofolate + NADPH (R01220, EC 1.5.1.5). Catalysed by methylenetetrahydrofolate dehydrogenase (NADP+) / methenyltetrahydrofolate cyclohydrolase: folD.
  5,10-Methylenetetrahydrofolate => 5-Methyltetrahydrofolate. 5-Methyltetrahydrofolate + NAD+ <=> 5,10-Methylenetetrahydrofolate + NADH + H+ (R07168, EC 1.5.1.54). Catalysed by methylenetetrahydrofolate reductase (NADH): metF (V6617_06745).
  Acetate => Acetyl-CoA. ATP + Acetate + CoA <=> AMP + Diphosphate + Acetyl-CoA (R00235, EC 6.2.1.1). Catalysed by acetyl-CoA synthetase: acs (V6617_07235), acs (V6617_08315).

The pathway described above: Carbon fixation pathways in prokaryotes - Pelagibacterium nitratireducens
KEGG pathway pnf00720
Class: Metabolism > Energy metabolism
